# Riboflavin metabolism - Thiomicrolovo sulfuroxydans
KEGG pathway tsul00740
Organism: Thiomicrolovo sulfuroxydans (Prokaryotes > Bacteria > Campylobacterota > Thiomicrolovo)
Projected from a reference pathway through KEGG orthologs, so not all of it need apply to this organism.
Only part of this genome's gene assignments is listed here.
Class: Metabolism > Metabolism of cofactors and vitamins

[Riboflavin biosynthesis, plants and bacteria, GTP => riboflavin/FMN/FAD (module M00125, partly present)]
Step 1: GTP => 2,5-Diamino-6-(5-phospho-D-ribosylamino)pyrimidin-4(3H)-one. GTP + 4 H2O <=> Formate + 2,5-Diamino-6-(5-phospho-D-ribosylamino)pyrimidin-4(3H)-one + 2 Orthophosphate (R00425, EC 3.5.4.25). Catalysed by GTP cyclohydrolase II: ribA (LOH54_03210); 3,4-dihydroxy 2-butanone 4-phosphate synthase / GTP cyclohydrolase II: LOH54_07425.
Step 2: 2,5-Diamino-6-(5-phospho-D-ribosylamino)pyrimidin-4(3H)-one => 5-Amino-6-(5'-phosphoribosylamino)uracil. 2,5-Diamino-6-(5-phospho-D-ribosylamino)pyrimidin-4(3H)-one + H2O <=> 5-Amino-6-(5'-phosphoribosylamino)uracil + Ammonia (R03459, EC 3.5.4.26). Catalysed by diaminohydroxyphosphoribosylaminopyrimidine deaminase / 5-amino-6-(5-phosphoribosylamino)uracil reductase: ribD (LOH54_09695).
Step 3: 5-Amino-6-(5'-phosphoribosylamino)uracil => 5-Amino-6-(5'-phospho-D-ribitylamino)uracil. 5-Amino-6-(5'-phospho-D-ribitylamino)uracil + NADP+ <=> 5-Amino-6-(5'-phosphoribosylamino)uracil + NADPH + H+ (R03458, EC 1.1.1.193). Catalysed by diaminohydroxyphosphoribosylaminopyrimidine deaminase / 5-amino-6-(5-phosphoribosylamino)uracil reductase: ribD.
Step 4: 5-Amino-6-(5'-phospho-D-ribitylamino)uracil => 5-Amino-6-(1-D-ribitylamino)uracil. Reaction R07280.
Step 5: New starting compound: D-Ribulose 5-phosphate => L-3,4-Dihydroxybutan-2-one 4-phosphate. D-Ribulose 5-phosphate <=> L-3,4-Dihydroxybutan-2-one 4-phosphate + Formate (R07281, EC 4.1.99.12). Catalysed by 3,4-dihydroxy 2-butanone 4-phosphate synthase / GTP cyclohydrolase II: LOH54_07425.
Step 6: 5-Amino-6-(1-D-ribitylamino)uracil + L-3,4-Dihydroxybutan-2-one 4-phosphate => 6,7-Dimethyl-8-(D-ribityl)lumazine. 5-Amino-6-(1-D-ribitylamino)uracil + L-3,4-Dihydroxybutan-2-one 4-phosphate <=> 6,7-Dimethyl-8-(D-ribityl)lumazine + 2 H2O + Orthophosphate (R04457, EC 2.5.1.78). Catalysed by 6,7-dimethyl-8-ribityllumazine synthase: ribE (LOH54_10615).
Step 7: 6,7-Dimethyl-8-(D-ribityl)lumazine => Riboflavin. 2 6,7-Dimethyl-8-(D-ribityl)lumazine <=> Riboflavin + 5-Amino-6-(1-D-ribitylamino)uracil (R00066, EC 2.5.1.9). Catalysed by riboflavin synthase: ribE (LOH54_00765).
Step 8: Riboflavin => FMN. ATP + Riboflavin <=> ADP + FMN (R00549, EC 2.7.1.26). Catalysed by riboflavin kinase / FMN adenylyltransferase: LOH54_04575.
Step 9: FMN => FAD. ATP + FMN <=> Diphosphate + FAD (R00161, EC 2.7.7.2). Catalysed by riboflavin kinase / FMN adenylyltransferase: LOH54_04575.

[Further reactions]
  Dimethylallyl phosphate + Reduced FMN => Prenylated FMNH2. Dimethylallyl phosphate + Reduced FMN <=> Prenylated FMNH2 + Orthophosphate (R11225, EC 2.5.1.129). Catalysed by flavin prenyltransferase: LOH54_05210.
